A KEGG organism pathway
Organism: Caulobacter flavus (Prokaryotes > Bacteria > Alphaproteobacteria > Caulobacter)
Genes are placed on KEGG's reference pathway by orthology. The organism may not use every step.

[Reaction sequence 1]
Step 1: D-Glucose 1-phosphate => dTDP-glucose. dTTP + D-Glucose 1-phosphate <=> Diphosphate + dTDP-glucose (R02328, EC 2.7.7.24). Catalysed by glucose-1-phosphate thymidylyltransferase: rfbA (C1707_06495).
Step 2: dTDP-glucose => dTDP-4-oxo-6-deoxy-D-glucose. dTDP-glucose <=> dTDP-4-oxo-6-deoxy-D-glucose + H2O (R06513, EC 4.2.1.46). Catalysed by dTDP-glucose 4,6-dehydratase: rfbB (C1707_06505).
Step 3: dTDP-4-oxo-6-deoxy-D-glucose <=> dTDP-4-dehydro-beta-L-rhamnose (R06514, EC 5.1.3.13). Catalysed by dTDP-4-dehydrorhamnose 3,5-epimerase: rfbC (C1707_06635).
Step 4: dTDP-4-dehydro-beta-L-rhamnose => dTDP-L-rhamnose. dTDP-L-rhamnose + NADP+ <=> dTDP-4-dehydro-beta-L-rhamnose + NADPH + H+ (R02777, EC 1.1.1.133). Catalysed by dTDP-4-dehydrorhamnose reductase: rfbD (C1707_06500).

[Compounds on the reference map, across all species]
D-Glucose 1-phosphate; dTDP-4-dehydro-beta-L-rhamnose; dTDP-glucose; dTDP-6-deoxy-beta-L-talose; dTDP-L-rhamnose; dTDP-4-amino-4,6-dideoxy-D-glucose; dTDP-D-glucuronate; dTDP-3,4-dioxo-2,6-dideoxy-D-glucose; dTDP-D-fucose; dTDP-4-dimethylamino-4,6-dideoxy-5-C-methyl-D-allose; dTDP-4-oxo-5-C-methyl-L-rhamnose; dTDP-4-amino-4,6-dideoxy-5-C-methyl-D-allose; dTDP-4-oxo-6-deoxy-D-glucose; dTDP-3-oxo-6-deoxy-D-glucose; dTDP-3-oxo-4,6-dideoxy-D-glucose; dTDP-3-amino-3,4,6-trideoxy-D-glucose; dTDP-D-desosamine; dTDP-6-deoxy-D-allose; dTDP-3-methyl-4-oxo-2,6-dideoxy-L-allose; dTDP-L-mycarose; Maltol; dTDP-L-megosamine; dTDP-L-olivose; dTDP-L-oleandrose; dTDP-4-oxo-2,6-dideoxy-D-glucose; dTDP-3-amino-3,6-dideoxy-D-glucose; dTDP-4-oxo-6-deoxy-D-allose; dTDP-4-oxo-2,6-dideoxy-L-mannose; dTDP-4-oxo-2,6-dideoxy-D-allose; dTDP-D-mycaminose; dTDP-3-amino-2,3,6-trideoxy-4-keto-D-glucose; dTDP-5-dimethyl-L-lyxose; dTDP-3-oxo-2,6-dideoxy-D-glucose; dTDP-2,6-dideoxy-D-kanosamine; dTDP-D-angolosamine; dTDP-4-oxo-2,3,6-trideoxy-D-glucose; dTDP-4-amino-2,3,4,6-tetradeoxy-D-glucose; dTDP-D-forosamine; dTDP-3-methyl-4-oxo-2,6-dideoxy-D-glucose; dTDP-3-amino-3,6-dideoxy-alpha-D-galactopyranose; dTDP-3-dimethylamino-3,6-dideoxy-alpha-D-galactopyranose; dTDP-3-dehydro-6-deoxy-alpha-D-galactopyranose; dTDP-3-acetamido-3,6-dideoxy-alpha-D-galactopyranose; dTDP-alpha-D-fucofuranose; dTDP-3-O-methyl-4-oxo-2,6-dideoxy-L-mannose; dTDP-3-N,N-dimethylamino-2,3,6-trideoxy-4-keto-D-glucose; dTDP-3-N,N-dimethylamino-4-oxo-2,3,6-trideoxy-L-allose; dTDP-4-hydroxyamino-4,6-dideoxy-alpha-D-glucose; dTDP-4-deoxy-4-thio-alpha-D-digitoxose; dTDP-3-O-methyl-beta-L-rhamnose; dTDP-4-oxo-alpha-D-xylose; dTDP-4-oxo-2-deoxy-alpha-D-pentos-2-ene; dTDP-4-oxo-2-deoxy-beta-L-xylose; dTDP-4-amino-2,4-dideoxy-beta-L-xylose; dTDP-4-methylamino-2,4-dideoxy-beta-L-xylose; dTDP-4-ethylamino-3-O-methyl-2,4-dideoxy-L-threo-pentopyranose; dTDP-3-methyl-4-oxo-alpha-D-ribopyranose; dTDP-madurosamine

Name of this pathway: Polyketide sugar unit biosynthesis - Caulobacter flavus
KEGG pathway cfh00523
Class: Metabolism > Metabolism of terpenoids and polyketides

[Modules complete in this genome]
  dTDP-L-Rha biosynthesis, Glc-1P => dTDP-L-Rha (M00793)

[Related pathways]
  Novobiocin biosynthesis; Amino sugar and nucleotide sugar metabolism; Streptomycin biosynthesis
